Organism: Sulfurisphaera ohwakuensis. Proteins placed by automatic annotation (unreviewed entries).

Sub-pathway: D-ribose 5-phosphate from beta-D-ribopyranose
Step 2 of 2: ribokinase (EC 2.7.1.15). Genes: rbsK (D1869_12785, A0A650CJK9)
  D-ribose + ATP = D-ribose 5-phosphate + ADP + H(+) [RHEA:13697]

Pathway: D-ribose degradation (carbohydrate metabolism) in Sulfurisphaera ohwakuensis.
